Purine nucleoside salvage in Penicillium subrubescens

Class: Purine metabolism. Proteins placed by automatic annotation (unreviewed entries).

Other members. Genes: PENSUB_9239 (A0A1Q5TEC6)
